Organism: Anthoceros agrestis
Source: MapMan bin assignment (PLAZA 5.0)

Peptide chain release factor (2):
AagrBONN_evm.TU.Sc2ySwM_368.2207, AagrBONN_evm.TU.Sc2ySwM_344.2030

Peptide chain release factor (1):
AagrBONN_evm.TU.Sc2ySwM_368.638

Ribosome recycling factor (2):
AagrBONN_evm.TU.Sc2ySwM_368.1162, AagrBONN_evm.TU.Sc2ySwM_369.319

MapMan bin: Protein biosynthesis > organelle machinery > translation termination
Identifier: 17.7.5
Parent bin: Protein biosynthesis > organelle machinery
Child terms with annotated genes: Protein biosynthesis > organelle machinery > translation termination > peptide chain release factor (PrfA) (2); Protein biosynthesis > organelle machinery > translation termination > peptide chain release factor (PrfB) (1); Protein biosynthesis > organelle machinery > translation termination > ribosome recycling factor (RRF) (2)
